Riboflavin biosynthesis in Psychrobacillus vulpis

Class: Cofactor biosynthesis. Proteins placed by automatic annotation (unreviewed entries).

Sub-pathway: 2-hydroxy-3-oxobutyl phosphate from D-ribulose 5-phosphate
Step 1 of 1: 3,4-dihydroxy-2-butanone-4-phosphate synthase (EC 4.1.99.12); GTP cyclohydrolase II (EC 3.5.4.25). Genes: ribBA (FG384_04105, A0A544TTM1)
  D-ribulose 5-phosphate = (2S)-2-hydroxy-3-oxobutyl phosphate + formate + H(+) [RHEA:18457]
  GTP + 4 H2O = 2,5-diamino-6-hydroxy-4-(5-phosphoribosylamino)-pyrimidine + formate + 2 phosphate + 3 H(+) [RHEA:23704]

Sub-pathway: 5-amino-6-(D-ribitylamino)uracil from GTP
Step 1 of 4: GTP cyclohydrolase II (EC 3.5.4.25). Genes: FG384_13290 (A0A544TNY9)
  GTP + 4 H2O = 2,5-diamino-6-hydroxy-4-(5-phosphoribosylamino)-pyrimidine + formate + 2 phosphate + 3 H(+) [RHEA:23704]
Step 2 of 4: diaminohydroxyphosphoribosylaminopyrimidine deaminase (EC 3.5.4.26); 5-amino-6-(5-phosphoribosylamino)uracil reductase (EC 1.1.1.193). Genes: ribD (FG384_13295, A0A544TPB1)
  2,5-diamino-6-hydroxy-4-(5-phosphoribosylamino)-pyrimidine + H2O + H(+) = 5-amino-6-(5-phospho-D-ribosylamino)uracil + NH4(+) [RHEA:21868]
  5-amino-6-(5-phospho-D-ribitylamino)uracil + NADP(+) = 5-amino-6-(5-phospho-D-ribosylamino)uracil + NADPH + H(+) [RHEA:17845]

Sub-pathway: riboflavin from 2-hydroxy-3-oxobutyl phosphate and 5-amino-6-(D-ribitylamino)uracil
Step 1 of 2: 6,7-dimethyl-8-ribityllumazine synthase (EC 2.5.1.78). Genes: ribH (FG384_04110, A0A544TTM5)
  (2S)-2-hydroxy-3-oxobutyl phosphate + 5-amino-6-(D-ribitylamino)uracil = 6,7-dimethyl-8-(1-D-ribityl)lumazine + phosphate + 2 H2O + H(+) [RHEA:26152]
